UMP biosynthesis via de novo pathway in Pseudomonas bharatica CSV86

Class: Pyrimidine metabolism. Proteins placed by automatic annotation (unreviewed entries).

Sub-pathway: (S)-dihydroorotate from bicarbonate
Step 1 of 3: carbamoyl-phosphate synthase (glutamine-hydrolyzing) (EC 6.3.5.5); glutaminase (EC 3.5.1.2). Genes: carA (CSV86_030220, L1LW25)
  hydrogencarbonate + L-glutamine + 2 ATP + H2O = carbamoyl phosphate + L-glutamate + 2 ADP + phosphate + 2 H(+) [RHEA:18633]
  L-glutamine + H2O = L-glutamate + NH4(+) [RHEA:15889]
Step 1 of 3: carbamoyl-phosphate synthase (glutamine-hydrolyzing) (EC 6.3.5.5); carbamoyl-phosphate synthase (ammonia) (EC 6.3.4.16). Genes: carB (CSV86_030215, L1LVM6)
  hydrogencarbonate + L-glutamine + 2 ATP + H2O = carbamoyl phosphate + L-glutamate + 2 ADP + phosphate + 2 H(+) [RHEA:18633]
  hydrogencarbonate + NH4(+) + 2 ATP = carbamoyl phosphate + 2 ADP + phosphate + 2 H(+) [RHEA:18029]
Step 2 of 3: aspartate carbamoyltransferase (EC 2.1.3.2). Genes: pyrB (CSV86_023675, L1M373)
  carbamoyl phosphate + L-aspartate = N-carbamoyl-L-aspartate + phosphate + H(+) [RHEA:20013]
Step 3 of 3: dihydroorotase (EC 3.5.2.3). Genes: pyrC (CSV86_002185, L1M6K6)
  (S)-dihydroorotate + H2O = N-carbamoyl-L-aspartate + H(+) [RHEA:24296]

Sub-pathway: UMP from orotate
Step 1 of 2: orotate phosphoribosyltransferase (EC 2.4.2.10). Genes: pyrE (CSV86_025115, L1M443)
  orotidine 5'-phosphate + diphosphate = orotate + 5-phospho-alpha-D-ribose 1-diphosphate [RHEA:10380]
Step 2 of 2: orotidine-5'-phosphate decarboxylase (EC 4.1.1.23). Genes: pyrF (CSV86_003500, L1M891)
  orotidine 5'-phosphate + H(+) = UMP + CO2 [RHEA:11596]
